Organism: Beta vulgaris subsp. vulgaris
Source: MapMan bin assignment (MapMan store resource 534)

Genes assigned to this bin (1):
- bv8_198110_gyst

MapMan bin: RNA biosynthesis > organelle machinery > RNA polymerase activities > plastid-encoded RNA polymerase (PEP) complex > regulatory co-factor components > component TAC9
Identifier: 15.6.1.2.3.2
Parent bin: RNA biosynthesis > organelle machinery > RNA polymerase activities > plastid-encoded RNA polymerase (PEP) complex > regulatory co-factor components
